One subsystem of AGORA2 Pantoea agglomerans P10c, a genome-scale metabolic model of Pantoea agglomerans P10c, version 2.01: 13 reactions and 11 genes.
Reactions are grouped by the subsystem they have in other AGORA2 strains.

1. arabinose-5-phosphate isomerase, EC 5.3.1.13
   D-ribulose 5-phosphate(2-) <=> D-Arabinose 5-phosphate  (cytoplasm)
   Genes: Pantoea_agglomerans_P10c__.RAST.CDS.1798
   MetaNetX MNXR300

2. D-arabitol dehydrogenase, EC 1.1.1.11
   D-Arabitol + NAD+ <=> H+ + NADH + D-xylulose  (cytoplasm)
   Genes: Pantoea_agglomerans_P10c__.RAST.CDS.4051
   MetaNetX MNXR81453

3. xylose isomerase, EC 5.3.1.5
   aldehydo-D-xylose <=> D-xylulose  (cytoplasm)
   Genes: Pantoea_agglomerans_P10c__.RAST.CDS.1436
   MetaNetX MNXR93714

4. altronate hydrolase, EC 4.2.1.7
   D-Altronate => 2-Dehydro-3-deoxy-D-gluconate + H2O  (cytoplasm)
   MetaNetX MNXR686

5. 2-dehydro-3-deoxygluconokinase, EC 2.7.1.178, 2.7.1.45
   2-Dehydro-3-deoxy-D-gluconate + ATP => 2-Dehydro-3-deoxy-D-gluconate 6-phosphate + ADP + H+  (cytoplasm)
   Genes: Pantoea_agglomerans_P10c__.RAST.CDS.1542

6. L-arabinose isomerase, EC 5.3.1.4
   L-arabinose <=> L-Ribulose  (cytoplasm)
   Genes: Pantoea_agglomerans_P10c__.RAST.CDS.3207
   MetaNetX MNXR5440

7. glucuronate isomerase (D-glucuronate), EC 5.3.1.12
   D-glucuronate <=> D-Fructuronate  (cytoplasm)
   Genes: Pantoea_agglomerans_P10c__.RAST.CDS.888
   MetaNetX MNXR2849

8. Mannonate oxidoreductase, EC 1.1.1.57
   D-Mannonate + NAD+ <=> D-Fructuronate + H+ + NADH  (cytoplasm)
   Genes: Pantoea_agglomerans_P10c__.RAST.CDS.3942
   MetaNetX MNXR3421

9. glucuronate isomerase (D-galacturonate), EC 5.3.1.12
   D-Galacturonate <=> D-Tagaturonate  (cytoplasm)
   Genes: Pantoea_agglomerans_P10c__.RAST.CDS.888
   MetaNetX MNXR84894

10. tagaturonate reductase, EC 1.1.1.58
   D-Altronate + NAD+ <=> H+ + NADH + D-Tagaturonate  (cytoplasm)
   Genes: Pantoea_agglomerans_P10c__.RAST.CDS.887
   MetaNetX MNXR4977

11. D-mannonate hydrolyase, EC 4.2.1.8
   D-Mannonate => 2-Dehydro-3-deoxy-D-gluconate + H2O  (cytoplasm)
   Genes: Pantoea_agglomerans_P10c__.RAST.CDS.1186
   MetaNetX MNXR3617

12. L-ribulose-phosphate 4-epimerase, EC 5.1.3.4
   L-Ribulose 5-phosphate <=> D-xylulose 5-phosphate(2-)  (cytoplasm)
   Genes: Pantoea_agglomerans_P10c__.RAST.CDS.3462
   MetaNetX MNXR4588

13. Rhamnulokinase, EC 2.7.1.5
   ATP + L-xylulose <=> ADP + H+ + L-Xylulose 1-phosphate  (cytoplasm)
   Genes: Pantoea_agglomerans_P10c__.RAST.CDS.3369
   MetaNetX MNXR73818

Subsystem: Pentose and glucuronate interconversions